One subsystem of Path2Models BMID000000141554, a genome-scale metabolic model of Erwinia tasmaniensis Et1/99: 4 reactions and 4 genes.
The model assigns no subsystems; reactions are grouped by the KEGG pathway of their KEGG reaction, so a group may be only a fragment of its pathway. Arrows are two-way because the pipeline did not curate directions.

1. Glutathione: 15-HPETE oxidoreductase, EC 1.11.1.9
   15(S)-HPETE(1-) + 2 glutathione <=> glutathione disulfide(2-) + H2O + 15(S)-HETE(1-)  (intracellular)
   Genes: ETA_18340

2. Glutathione: 5-HPETE oxidoreductase, EC 1.11.1.9
   2 glutathione + 5(S)-HPTE <=> glutathione disulfide(2-) + H2O + 5-hydroxy-6E,8Z,11Z,14Z-icosatetraenoate  (intracellular)
   Genes: ETA_18340

3. Phosphatidylcholine 2-acylhydrolase, EC 3.1.1.4
   arachidonate + 1-acylglycerophosphocholine <=> a 1,2-diacyl-sn-glycero-3-phosphocholine + H2O  (intracellular)
   Genes: ETA_02220

4. (5-Glutamyl)-peptide:amino-acid 5-glutamyltransferase, EC 2.3.2.2
   H(+) + an L-amino acid + leukotriene C4 <=> 5-L-glutamyl amino acid + leukotriene D4  (intracellular)
   Genes: ETA_26240 or ETA_32590

Subsystem: Arachidonic acid metabolism